2-deoxy-D-ribose 1-phosphate degradation in Nothocercus nigrocapillus

Class: Carbohydrate degradation. Proteins placed by automatic annotation (unreviewed entries).

Sub-pathway: D-glyceraldehyde 3-phosphate and acetaldehyde from 2-deoxy-alpha-D-ribose 1-phosphate
Step 2 of 2: deoxyribose-phosphate aldolase (EC 4.1.2.4). Genes: Dera (NOTNIG_R06719, A0A851T4U8)
  2-deoxy-D-ribose 5-phosphate = D-glyceraldehyde 3-phosphate + acetaldehyde [RHEA:12821]
